Butanoate metabolism in Bacillus marisflavi JCM 11544
Subsystem of EMBL GEMs Bacillus marisflavi JCM 11544, a genome-scale metabolic model of Bacillus marisflavi JCM 11544. It holds 4 reactions and 5 genes.
The model file names no subsystems; reactions are grouped by the subsystem or pathway that their identifiers have in BiGG, VMH, KEGG or MetaCyc, so a group may be only a fragment of its pathway.

- NAD+ + R R 2 3 Butanediol <-> H+ + NADH + R Acetoin in the cytosol. R R  butanediol dehydrogenase (EC 1.1.1.4), encoded by WP_048013864.1.
- ATP + Butyrate (n-C4:0) -> ADP + Butanoyl phosphate in the cytosol. Butyrate kinase (EC 2.7.2.7), encoded by WP_053426636.1.
- Butanoyl-CoA + Phosphate <-> CoA + Butanoyl phosphate in the cytosol. Phosphate butyryltransferase (EC 2.3.1.19), encoded by WP_053426634.1 or pta.
- CO2 + H2O <-> H+ + Bicarbonate in the cytosol. HCO3 equilibration reaction (EC 4.2.1.1), encoded by K6T23_RS03040 (can also be spontaneous).

Genes: WP_048013864.1, WP_053426636.1, K6T23_RS03040, WP_053426634.1, pta